Glutamine biosynthesis in Desulfurivibrio alkaliphilus AHT 2

Genome GCF_000092205.1 (Thermodesulfobacteriota); 5 of 6 orthologous groups present.

- GdhA, Glutamate dehydrogenase (COG0334; EC 1.4.1.2;EC 1.4.1.4): DAAHT2_RS00670 (WP_013162370.1, 444 aa)
  L-glutamate + NAD(+) + H2O = 2-oxoglutarate + NH4(+) + NADH + H(+); L-glutamate + NADP(+) + H2O = 2-oxoglutarate + NH4(+) + NADPH + H(+)
- GltB1, Glutamate synthase domain 1 (COG0067; EC 1.4.1.13): DAAHT2_RS00660 (WP_013162368.1, 377 aa)
  2 L-glutamate + NADP(+) = L-glutamine + 2-oxoglutarate + NADPH + H(+)
- GltB2, Glutamate synthase domain 2 (COG0069; EC 1.4.1.13): DAAHT2_RS00655 (WP_013162367.1, 551 aa)
  2 L-glutamate + NADP(+) = L-glutamine + 2-oxoglutarate + NADPH + H(+)
- GltB3, Glutamate synthase domain 3 (COG0070; EC 1.4.1.13): DAAHT2_RS00650 (WP_013162366.1, 680 aa)
  2 L-glutamate + NADP(+) = L-glutamine + 2-oxoglutarate + NADPH + H(+)
- GltD, NADPH-dependent glutamate synthase small chain (COG0493; EC 1.4.1.13): DAAHT2_RS00650 (WP_013162366.1, 680 aa), DAAHT2_RS09610 (WP_013164096.1, 465 aa), DAAHT2_RS13060 (WP_013164750.1, 682 aa), DAAHT2_RS14230 (WP_013163057.1, 1414 aa), DAAHT2_RS15170 (WP_013164800.1, 1326 aa)
  2 L-glutamate + NADP(+) = L-glutamine + 2-oxoglutarate + NADPH + H(+)
Not found in this genome: GlnA (COG0174)
